# minor CHO metabolism > trehalose > trehalase

Organism: Physcomitrium patens
Source: MapMan bin assignment (MapMan 3, cosmoss V1.6)

Genes assigned to this bin (6):
Pp1s194_104V6.2, Pp1s196_77V6.1, Pp1s137_159V6.1, Pp1s116_30V6.1, Pp1s194_104V6.3, Pp1s194_104V6.1

Identifier: 3.2.4
Parent bin: minor CHO metabolism > trehalose
